Protein modification > targeting peptide maturation > mitochondrion > MPP mitochondrial signal peptidase heterodimer > subunit beta
Arabidopsis thaliana, MapMan bin assignment (PLAZA 5.0)

Identifier: 18.11.2.2.2
Parent bin: Protein modification > targeting peptide maturation > mitochondrion > MPP mitochondrial signal peptidase heterodimer

Genes assigned to this bin (1):
- MPPBETA (Insulinase (Peptidase family M16) protein)
